Peroxisomal fatty acid beta-oxidation in Botrytis galanthina

Class: Lipid metabolism. Proteins placed by automatic annotation (unreviewed entries).

Member: acyl-CoA oxidase (EC 1.3.3.6). Genes: BGAL_0032g00190 (A0A4S8RA60)
  a 2,3-saturated acyl-CoA + O2 = a (2E)-enoyl-CoA + H2O2 [RHEA:38959]
